Carbon fixation in photosynthetic organisms - Pontivivens ytuae
KEGG pathway poz00710
Organism: Pontivivens ytuae (Prokaryotes > Bacteria > Alphaproteobacteria > Pontivivens)
Genes are placed on KEGG's reference pathway by orthology. The organism may not use every step.
Class: Metabolism > Energy metabolism

## CAM (Crassulacean acid metabolism), light (module M00169, complete in this genome)
1) (S)-Malate <=> Pyruvate + CO2. (S)-Malate + NADP+ <=> Pyruvate + CO2 + NADPH + H+ (R00216, EC 1.1.1.40). Catalysed by malate dehydrogenase (oxaloacetate-decarboxylating)(NADP+): I0K15_05130, I0K15_09180.
2) Pyruvate => Phosphoenolpyruvate. ATP + Pyruvate + Orthophosphate <=> AMP + Phosphoenolpyruvate + Diphosphate (R00206, EC 2.7.9.1). Catalysed by pyruvate, orthophosphate dikinase: I0K15_03375.

## Reductive pentose phosphate cycle (Calvin cycle) (module M00165, partly present)
1) CO2 + D-Ribulose 1,5-bisphosphate => 3-Phospho-D-glycerate. Reaction R00024. No gene is listed for this step.
2) 3-Phospho-D-glycerate => 3-Phospho-D-glyceroyl phosphate. ATP + 3-Phospho-D-glycerate <=> ADP + 3-Phospho-D-glyceroyl phosphate (R01512, EC 2.7.2.3). Catalysed by phosphoglycerate kinase: I0K15_18730.
3) 3-Phospho-D-glyceroyl phosphate => D-Glyceraldehyde 3-phosphate. D-Glyceraldehyde 3-phosphate + Orthophosphate + NAD+ <=> 3-Phospho-D-glyceroyl phosphate + NADH + H+ (R01061, EC 1.2.1.12). Catalysed by glyceraldehyde 3-phosphate dehydrogenase (phosphorylating): gap (I0K15_19190).
4) D-Glyceraldehyde 3-phosphate <=> Glycerone phosphate (R01015, EC 5.3.1.1). Catalysed by triosephosphate isomerase (TIM): I0K15_03040.
5) D-Glyceraldehyde 3-phosphate + Glycerone phosphate => D-Fructose 1,6-bisphosphate. D-Fructose 1,6-bisphosphate <=> Glycerone phosphate + D-Glyceraldehyde 3-phosphate (R01068, EC 4.1.2.13). Catalysed by fructose-bisphosphate aldolase, class II: I0K15_20605; fructose-bisphosphate aldolase, class I: I0K15_18720.
6) D-Fructose 1,6-bisphosphate => D-Fructose 6-phosphate. D-Fructose 1,6-bisphosphate + H2O <=> D-Fructose 6-phosphate + Orthophosphate (R00762, EC 3.1.3.11). Catalysed by fructose-1,6-bisphosphatase II / sedoheptulose-1,7-bisphosphatase: glpX (I0K15_13680).
7) D-Fructose 6-phosphate + D-Glyceraldehyde 3-phosphate <=> D-Erythrose 4-phosphate + D-Xylulose 5-phosphate (R01067, EC 2.2.1.1). Catalysed by transketolase: I0K15_12380, I0K15_12385, tkt (I0K15_18750).
8) D-Erythrose 4-phosphate + Glycerone phosphate => Sedoheptulose 1,7-bisphosphate. Sedoheptulose 1,7-bisphosphate <=> Glycerone phosphate + D-Erythrose 4-phosphate (R01829, EC 4.1.2.13). Catalysed by fructose-bisphosphate aldolase, class II: I0K15_20605; fructose-bisphosphate aldolase, class I: I0K15_18720.
9) From the product of step 7: D-Erythrose 4-phosphate + D-Fructose 6-phosphate => Sedoheptulose 7-phosphate + D-Glyceraldehyde 3-phosphate. Sedoheptulose 7-phosphate + D-Glyceraldehyde 3-phosphate <=> D-Erythrose 4-phosphate + D-Fructose 6-phosphate (R08575, EC 2.2.1.2). Catalysed by transaldolase: fsa (I0K15_13070).
10) From the product of step 8: Sedoheptulose 1,7-bisphosphate => Sedoheptulose 7-phosphate. Sedoheptulose 1,7-bisphosphate + H2O <=> Sedoheptulose 7-phosphate + Orthophosphate (R01845, EC 3.1.3.11, 3.1.3.37). Catalysed by fructose-1,6-bisphosphatase II / sedoheptulose-1,7-bisphosphatase: glpX.
11) Sedoheptulose 7-phosphate + D-Glyceraldehyde 3-phosphate <=> D-Ribose 5-phosphate + D-Xylulose 5-phosphate (R01641, EC 2.2.1.1). Catalysed by transketolase: I0K15_12380, I0K15_12385, tkt.
12) D-Ribose 5-phosphate <=> D-Ribulose 5-phosphate (R01056, EC 5.3.1.6). Catalysed by ribose 5-phosphate isomerase A: rpiA (I0K15_16985).
13) From the product of step 11: D-Xylulose 5-phosphate => D-Ribulose 5-phosphate. D-Ribulose 5-phosphate <=> D-Xylulose 5-phosphate (R01529, EC 5.1.3.1). Catalysed by ribulose-phosphate 3-epimerase: I0K15_00715.
14) D-Ribulose 5-phosphate => D-Ribulose 1,5-bisphosphate. Reaction R01523. No gene is listed for this step.

## Further reactions
- Oxaloacetate => (S)-Malate. (S)-Malate + NAD+ <=> Oxaloacetate + NADH + H+ (R00342, EC 1.1.1.37). Catalysed by malate dehydrogenase: mdh (I0K15_13790).
- Oxaloacetate => Phosphoenolpyruvate. ATP + Oxaloacetate <=> ADP + Phosphoenolpyruvate + CO2 (R00341, EC 4.1.1.49). Catalysed by phosphoenolpyruvate carboxykinase (ATP): I0K15_01125.

## Modules complete in this genome
- CAM (Crassulacean acid metabolism), light (M00169)
